A KEGG organism pathway
Organism: Oleispira antarctica (Prokaryotes > Bacteria > other Gammaproteobacteria > Oleispira)
Derived from the reference map by orthology, which does not show that the pathway is active here.

Reaction sequence 1
Step 1: L-Glutamate => gamma-L-Glutamyl-L-cysteine. ATP + L-Glutamate + L-Cysteine <=> ADP + Orthophosphate + gamma-L-Glutamyl-L-cysteine (R00894, EC 6.3.2.2). Catalysed by glutamate---cysteine ligase: gshA (OLEAN_C36590).
Step 2: gamma-L-Glutamyl-L-cysteine => Glutathione. ATP + gamma-L-Glutamyl-L-cysteine + Glycine <=> ADP + Orthophosphate + Glutathione (R00497, EC 6.3.2.3). Catalysed by glutathione synthase: gshB (OLEAN_C00880).

Further reactions
5-Oxoproline => L-Glutamate. ATP + 5-Oxoproline + 2 H2O <=> ADP + Orthophosphate + L-Glutamate (R00251, EC 3.5.2.9). Catalysed by 5-oxoprolinase (ATP-hydrolysing): OLEAN_C12710.
NADPH + Glutathione disulfide => NADP+ + Glutathione. 2 Glutathione + NADP+ <=> Glutathione disulfide + NADPH + H+ (R00115, EC 1.8.1.7). Catalysed by glutathione reductase (NADPH): gsh (OLEAN_C19090).
Glutathione => Glutathione disulfide. Hydrogen peroxide + 2 Glutathione <=> Glutathione disulfide + 2 H2O (R00274, EC 1.11.1.9). Catalysed by glutathione peroxidase: OLEAN_C22660, gpwA (OLEAN_C05410).
Glutathione => Cys-Gly + L-Glutamate. Glutathione + H2O <=> Cys-Gly + L-Glutamate (R00494, EC 3.4.19.13). Catalysed by gamma-glutamyltranspeptidase / glutathione hydrolase: ggt (OLEAN_C38440).
Cys-Gly => Glycine + L-Cysteine. Cys-Gly + H2O <=> L-Cysteine + Glycine (R00899, EC 3.4.11.1, 3.4.11.2). Catalysed by leucyl aminopeptidase: pepA (OLEAN_C29200); aminopeptidase N: pepN (OLEAN_C15340).
Glutathione + L-Amino acid => (5-L-Glutamyl)-L-amino acid + Cys-Gly. Glutathione + L-Amino acid <=> Cys-Gly + (5-L-Glutamyl)-L-amino acid (R01262, EC 2.3.2.2). Catalysed by gamma-glutamyltranspeptidase / glutathione hydrolase: ggt.
RX + Glutathione => R-S-Glutathione. RX + Glutathione <=> Halide + R-S-Glutathione (R03522, EC 2.5.1.18). Catalysed by glutathione S-transferase: gst (OLEAN_C10650), OLEAN_C22100, OLEAN_C27010, OLEAN_C01160, OLEAN_C17600.
R-S-Glutathione => R-S-Cysteinylglycine + L-Glutamate. R-S-Glutathione + H2O <=> R-S-Cysteinylglycine + L-Glutamate (R03916, EC 2.3.2.2). Catalysed by gamma-glutamyltranspeptidase / glutathione hydrolase: ggt.
R-S-Cysteinylglycine => S-Substituted L-cysteine + Glycine. R-S-Cysteinylglycine + H2O <=> S-Substituted L-cysteine + Glycine (R04951, EC 3.4.11.1, 3.4.11.2). Catalysed by leucyl aminopeptidase: pepA; aminopeptidase N: pepN.
Glutathione => Glutathione disulfide. 2 Glutathione + ROOH <=> Glutathione disulfide + H2O + ROH (R12578, EC 1.11.1.27). Catalysed by glutathione-dependent peroxiredoxin: OLEAN_C10420.
NADP+ => NADPH. Isocitrate + NADP+ <=> 2-Oxoglutarate + CO2 + NADPH + H+ (R00267, EC 1.1.1.42). Catalysed by isocitrate dehydrogenase: icd (OLEAN_C18630).
NADP+ => NADPH. beta-D-Glucose 6-phosphate + NADP+ <=> D-Glucono-1,5-lactone 6-phosphate + NADPH + H+ (R02736, EC 1.1.1.363, 1.1.1.49). Catalysed by glucose-6-phosphate 1-dehydrogenase: zwf (OLEAN_C25160).
Putrescine => Spermidine. S-Adenosylmethioninamine + Putrescine <=> 5'-Methylthioadenosine + Spermidine (R01920, EC 2.5.1.16). Catalysed by spermidine synthase: OLEAN_C15950.
Cadaverine => Aminopropylcadaverine. S-Adenosylmethioninamine + Cadaverine <=> 5'-Methylthioadenosine + Aminopropylcadaverine (R08359, EC 2.5.1.16). Catalysed by spermidine synthase: OLEAN_C15950.

This pathway is Glutathione metabolism - Oleispira antarctica.
KEGG pathway oai00480
Class: Metabolism > Metabolism of other amino acids

Modules complete in this genome
Glutathione biosynthesis, glutamate => glutathione (M00118)
